Carbohydrate metabolism > starch metabolism > degradation > hydrolysis and phosphorolysis > plastidial alpha-glucan phosphorylase
Setaria italica, MapMan bin assignment (PLAZA 5.0)

Identifier: 3.2.3.3.4
Parent bin: Carbohydrate metabolism > starch metabolism > degradation > hydrolysis and phosphorolysis

Genes assigned to this bin (1):
- Seita.9G085600
